Sterol biosynthesis

Organism: Vigna unguiculata
Source: Plant Reactome R-VUN-1119370; GO: sterol biosynthetic process (GO:0016126)

Inferred computationally, by protein orthology, from the curated rice pathway; names of forms and residue numbers follow that pathway's proteins.

Parent pathway: Secondary metabolism

Steps, following the curated links (steps without a link are placed after those that make their inputs):

Reaction 1: (4alpha)-methyl-(5alpha)-ergosta-8,14,24(28)-trien-3beta-ol+NADPH->4alpha-methylfecosterol+NADP+
(4alpha)-methyl-(5alpha)-ergosta-8,14,24(28)-trien-3beta-ol + NADPH => 4alpha-methylfecosterol + NADP+
Compartment: cytosol
Catalysed by: Vigun07g066500.v1.2, Delta14-sterol reductase activity (EC 1.3.1.70)
Leads to: step 2

Reaction 2: 4alpha-methylfecosterol->24-methylenelophenol
4alpha-methylfecosterol => 24-methylenelophenol
Compartment: cytosol
Catalysed by: Vigun04g019200.v1.2, cholestenol delta-isomerase activity (EC 5.3.3.5)
Where:
  24-methylenelophenol = 24-methylidenelophenol
Leads to: step 3

Reaction 3: 24-methylenesterol C-methyltransferase
24-methylenelophenol + AdoMet => 24-ethylidenelophenol + AdoHcy
Compartment: cytosol
Catalysed by: Homologues of C-methyltransferase (LOC_OS03G04340.1), 24-methylenesterol C-methyltransferase activity (EC 2.1.1.143)
Where:
  AdoMet = S-adenosyl-L-methionine zwitterion
  24-ethylidenelophenol = (Z)-24-ethylidenelophenol
  AdoHcy = S-adenosyl-L-homocysteine zwitterion
  Homologues of C-methyltransferase (LOC_OS03G04340.1) = any of Vigun08g002400.v1.2, Vigun09g257000.v1.2

Reaction 4: Farnesyl-diphosphate farnesyltransferase
FAPP => PPi + PSQPP
Compartment: cytosol
Catalysed by: Vigun11g180400.v1.2, obsolete farnesyl-diphosphate farnesyltransferase activity (EC 2.5.1.21)
Where:
  FAPP = 2-trans,6-trans-farnesyl diphosphate(3-)
  PSQPP = presqualene diphosphate
Leads to: step 5

Reaction 5: presqualene diphosphate+NAD(P)H->squalene+NAD(P)++diphosphate
PSQPP + NAD(P)H => SQNE + NAD(P)+ + PPi
Compartment: cytosol
Catalysed by: Vigun11g180400.v1.2, obsolete farnesyl-diphosphate farnesyltransferase activity (EC 2.5.1.21)
Where:
  NAD(P)H = any of NADH, NADPH
  SQNE = squalene
  NAD(P)+ = any of NAD+, NADP+

Reaction 6: S-adenosyl-L-methionine+cycloartenol->S-adenosyl-L-homocysteine+24-methylenecycloartenol
AdoMet + cycloartenol => AdoHcy + 24-methylenecycloartenol
Compartment: cytosol
Catalysed by: Vigun01g025600.v1.2, sterol 24-C-methyltransferase activity (EC 2.1.1.41)

Reaction 7: 5-dehydro episterol+NADPH->24-methylenecholesterol+NADP+
5-dehydro episterol + NADPH => 24-methylenecholesterol + NADP+
Compartment: cytosol
Catalysed by: Vigun10g198200.v1.2, 7-dehydrocholesterol reductase activity (EC 1.3.1.21)

Genes (7): Vigun01g025600.v1.2, Vigun04g019200.v1.2, Vigun07g066500.v1.2, Vigun08g002400.v1.2, Vigun09g257000.v1.2, Vigun10g198200.v1.2, Vigun11g180400.v1.2